AMP biosynthesis via salvage pathway in Rhabdonatronobacter sediminivivens

Class: Purine metabolism. Proteins placed by automatic annotation (unreviewed entries).

Sub-pathway: AMP from ADP
Step 1 of 1: adenylate kinase (EC 2.7.4.3). Genes: adk (HUK65_03175, A0A7Z0HX83), adk (HUK65_07325, A0A7Z0KXE4)
  AMP + ATP = 2 ADP [RHEA:12973]
